Response to Aluminum stress

Organism: Helianthus annuus
Source: Plant Reactome R-HAN-9639136; GO: response to aluminum ion (GO:0010044)

Inferred computationally, by protein orthology, from the curated rice pathway; names of forms and residue numbers follow that pathway's proteins.

Part of: Response to heavy metals

Steps (the source gives no order; links and order are inferred where one step's product is used by another):

Reaction 1: Influx of Al3+
Equation: Al3+ [extracellular region] -> Al3+ [cytosol]
Catalyst: Homologues of NRAMP1 [plasma membrane], aluminum ion transmembrane transporter activity
Where:
  Al3+ = aluminium(3+)
  Homologues of NRAMP1 = any of LOC110941248, LOC110941246, LOC110941247
Next: step 2

Reaction 2: Sequesteration of Al
Equation: Al3+ [cytosol] -> Al3+ [plant-type vacuole lumen]
Catalyst: LOC110912396 [plant-type vacuole membrane], ABC-type transporter activity

Reaction 3: Efflux of UDP-Glucose
Equation: UDP-Glc [cytosol] -> UDP-Glc [extracellular region]
Catalyst: STAR1:STAR2 [plasma membrane], UDP-glucose transmembrane transporter activity
Where:
  UDP-Glc = UDP-alpha-D-glucose(2-)
  STAR1:STAR2 = complex of LOC110941925, LOC110898273

Reaction 4: Influx of Mg++
Equation: Mg2+ [extracellular region] -> Mg2+ [cytosol]
Catalyst: Homologues of MGT1 [plasma membrane], magnesium ion transmembrane transporter activity
Where:
  Homologues of MGT1 = any of LOC110879865, LOC110884757, LOC110934840, LOC110929450

Reaction 5: Efflux of citrate
Equation: CIT [cytosol] -> CIT [extracellular region]
Catalyst: Homologues of FRDL2 [plasma membrane], citrate transmembrane transporter activity
Where:
  CIT = citrate(3-)
  Homologues of FRDL2 = any of LOC110872097, LOC110942157, HanXRQr2_Chr01g0026151, LOC110898782, HanXRQr2_Chr01g0026171, LOC110927456, LOC110872218

Members (17): HanXRQr2_Chr01g0026151, HanXRQr2_Chr01g0026171, LOC110872097, LOC110872218, LOC110879865, LOC110884757, LOC110898273, LOC110898782, LOC110912396, LOC110927456, LOC110929450, LOC110934840, LOC110941246, LOC110941247, LOC110941248, LOC110941925, LOC110942157